Organism: Oryza sativa ssp. indica
Source: MapMan bin assignment (PLAZA 5.0)

Genes assigned to this bin (1):
- OsR498G0408386400.01

MapMan bin: Secondary metabolism > terpenoids > carotenoid biosynthesis > xanthophylls > violaxanthin de-epoxidase (VDE)
Identifier: 9.1.6.2.2
Parent bin: Secondary metabolism > terpenoids > carotenoid biosynthesis > xanthophylls
